Receptor: IL23R
Organism: Gallus gallus

Ligands in cell-cell communication lists:
IL23A: listed by ConnectomeDB2025; inferred from the human pair; PMID 12023369, 29287995